A KEGG organism pathway
Organism: Methanosphaera sp. ISO3-F5 (Prokaryotes > Archaea > Methanobacteriota > Methanosphaera)
The steps and any description are KEGG's general ones. This genome's genes are matched to them by orthology.

## Reaction sequence 1
(1) Chorismate => Anthranilate. Chorismate + Ammonia <=> Anthranilate + Pyruvate + H2O (R00985, EC 4.1.3.27). Catalysed by anthranilate synthase component I: PXD04_02280; anthranilate synthase component II: PXD04_02275. Alternatively: Chorismate + L-Glutamine <=> Anthranilate + Pyruvate + L-Glutamate (R00986, EC 4.1.3.27). Catalysed by anthranilate synthase component I: PXD04_02280; anthranilate synthase component II: PXD04_02275.
(2) Anthranilate <=> N-(5-Phospho-D-ribosyl)anthranilate. N-(5-Phospho-D-ribosyl)anthranilate + Diphosphate <=> Anthranilate + 5-Phospho-alpha-D-ribose 1-diphosphate (R01073, EC 2.4.2.18). Catalysed by anthranilate phosphoribosyltransferase: trpD (PXD04_02250).
(3) N-(5-Phospho-D-ribosyl)anthranilate <=> 1-(2-Carboxyphenylamino)-1-deoxy-D-ribulose 5-phosphate (R03509, EC 5.3.1.24). Catalysed by phosphoribosylanthranilate isomerase: PXD04_02265.
(4) 1-(2-Carboxyphenylamino)-1-deoxy-D-ribulose 5-phosphate <=> Indoleglycerol phosphate. 1-(2-Carboxyphenylamino)-1-deoxy-D-ribulose 5-phosphate <=> Indoleglycerol phosphate + CO2 + H2O (R03508, EC 4.1.1.48). Catalysed by indole-3-glycerol phosphate synthase: PXD04_02270.
(5) Indoleglycerol phosphate <=> L-Tryptophan. L-Serine + Indoleglycerol phosphate <=> L-Tryptophan + D-Glyceraldehyde 3-phosphate + H2O (R02722, EC 4.2.1.20). Catalysed by tryptophan synthase alpha chain: trpA (PXD04_02255); tryptophan synthase beta chain: trpB (PXD04_02260); tryptophan synthase beta chain: PXD04_09525.

## Reaction sequence 2 (genes listed for only part of it)
(1) Phosphoenolpyruvate + D-Erythrose 4-phosphate => 2-Dehydro-3-deoxy-D-arabino-heptonate 7-phosphate. Reaction R01826. No gene is listed for this step.
(2) 2-Dehydro-3-deoxy-D-arabino-heptonate 7-phosphate => 3-Dehydroquinate. Reaction R03083. No gene is listed for this step.
(3) 3-Dehydroquinate <=> 3-Dehydroshikimate. 3-Dehydroquinate <=> 3-Dehydroshikimate + H2O (R03084, EC 4.2.1.10). Catalysed by 3-dehydroquinate dehydratase I: aroD (PXD04_06500).
(4) 3-Dehydroshikimate <=> Shikimate. Shikimate + NADP+ <=> 3-Dehydroshikimate + NADPH + H+ (R02413, EC 1.1.1.25). Catalysed by shikimate dehydrogenase: aroE (PXD04_06190).
(5) Shikimate => Shikimate 3-phosphate. ATP + Shikimate <=> ADP + Shikimate 3-phosphate (R02412, EC 2.7.1.71). Catalysed by shikimate kinase: PXD04_04320.
(6) Shikimate 3-phosphate <=> 5-O-(1-Carboxyvinyl)-3-phosphoshikimate. Phosphoenolpyruvate + Shikimate 3-phosphate <=> Orthophosphate + 5-O-(1-Carboxyvinyl)-3-phosphoshikimate (R03460, EC 2.5.1.19). Catalysed by 3-phosphoshikimate 1-carboxyvinyltransferase: aroA (PXD04_07160).
(7) 5-O-(1-Carboxyvinyl)-3-phosphoshikimate => Chorismate. 5-O-(1-Carboxyvinyl)-3-phosphoshikimate <=> Chorismate + Orthophosphate (R01714, EC 4.2.3.5). Catalysed by chorismate synthase: aroC (PXD04_06510).

## Reaction sequence 3
(1) Chorismate <=> Prephenate (R01715, EC 5.4.99.5). Catalysed by chorismate mutase: PXD04_04325.
(2) Prephenate => Phenylpyruvate. Prephenate <=> Phenylpyruvate + H2O + CO2 (R01373, EC 4.2.1.51). Catalysed by prephenate dehydratase: pheA (PXD04_02840).
(3) Phenylpyruvate <=> L-Phenylalanine. L-Phenylalanine + 2-Oxoglutarate <=> Phenylpyruvate + L-Glutamate (R00694, EC 2.6.1.1, 2.6.1.9). Catalysed by aspartate aminotransferase: PXD04_07205; histidinol-phosphate aminotransferase: hisC (PXD04_00550).

## Reaction sequence 4
(1) Chorismate <=> Prephenate. Reaction R01715 (PXD04_04325), as in step 1 of reaction sequence 3.
(2) Prephenate <=> 3-(4-Hydroxyphenyl)pyruvate. Prephenate + NAD+ <=> 3-(4-Hydroxyphenyl)pyruvate + CO2 + NADH + H+ (R01728, EC 1.3.1.12). Catalysed by prephenate dehydrogenase: PXD04_02200, PXD04_07850.
(3) 3-(4-Hydroxyphenyl)pyruvate <=> L-Tyrosine. L-Tyrosine + 2-Oxoglutarate <=> 3-(4-Hydroxyphenyl)pyruvate + L-Glutamate (R00734, EC 2.6.1.1, 2.6.1.9). Catalysed by aspartate aminotransferase: PXD04_07205; histidinol-phosphate aminotransferase: hisC.

## Further reactions
* L-Arogenate => L-Phenylalanine. L-Arogenate <=> L-Phenylalanine + H2O + CO2 (R00691, EC 4.2.1.51). Catalysed by prephenate dehydratase: pheA.
* Indoleglycerol phosphate <=> Indole. Indoleglycerol phosphate <=> Indole + D-Glyceraldehyde 3-phosphate (R02340, EC 4.2.1.20). Catalysed by tryptophan synthase alpha chain: trpA; tryptophan synthase beta chain: trpB; tryptophan synthase beta chain: PXD04_09525.
* Indole => L-Tryptophan. L-Serine + Indole <=> L-Tryptophan + H2O (R00674, EC 4.2.1.20). Catalysed by tryptophan synthase alpha chain: trpA; tryptophan synthase beta chain: trpB; tryptophan synthase beta chain: PXD04_09525.
* 6-Deoxy-5-ketofructose 1-phosphate + L-Aspartate 4-semialdehyde => 2-Amino-3,7-dideoxy-D-threo-hept-6-ulosonic acid. L-Aspartate 4-semialdehyde + 6-Deoxy-5-ketofructose 1-phosphate <=> 2-Amino-3,7-dideoxy-D-threo-hept-6-ulosonic acid + Hydroxypyruvaldehyde phosphate (R08568, EC 2.2.1.10). Catalysed by fructose-bisphosphate aldolase / 2-amino-3,7-dideoxy-D-threo-hept-6-ulosonate synthase: PXD04_04260.
* 2-Amino-3,7-dideoxy-D-threo-hept-6-ulosonic acid => 3-Dehydroquinate. 2-Amino-3,7-dideoxy-D-threo-hept-6-ulosonic acid + H2O + NAD+ <=> 3-Dehydroquinate + Ammonia + NADH + H+ (R08569, EC 1.4.1.24). Catalysed by 3-dehydroquinate synthase II: PXD04_04255.

Name of this pathway: Phenylalanine, tyrosine and tryptophan biosynthesis - Methanosphaera sp. ISO3-F5
KEGG pathway meis00400
Class: Metabolism > Amino acid metabolism

## Modules complete in this genome
* Tryptophan biosynthesis, chorismate => tryptophan (M00023)
